A KEGG organism pathway
Organism: Serratia marcescens WW4 (Prokaryotes > Bacteria > Enterobacteria > Serratia)
The steps and any description are KEGG's general ones. This genome's genes are matched to them by orthology.

Reaction sequence 1:
(1) 3-Phospho-D-glycerate => 3-Phosphonooxypyruvate. 3-Phospho-D-glycerate + NAD+ <=> 3-Phosphonooxypyruvate + NADH + H+ (R01513, EC 1.1.1.95). Catalysed by D-3-phosphoglycerate dehydrogenase / 2-oxoglutarate reductase: serA (SMWW4_v1c40350).
(2) 3-Phosphonooxypyruvate => O-Phospho-L-serine. O-Phospho-L-serine + 2-Oxoglutarate <=> 3-Phosphonooxypyruvate + L-Glutamate (R04173, EC 2.6.1.52). Catalysed by phosphoserine aminotransferase: serC (SMWW4_v1c16890).
(3) O-Phospho-L-serine => L-Serine. O-Phospho-L-serine + H2O <=> L-Serine + Orthophosphate (R00582, EC 3.1.3.3). Catalysed by phosphoserine phosphatase: SMWW4_v1c06570.

Reaction sequence 2 (genes listed for only part of it):
(1) Formaldehyde => Glycerone. Reaction R01440. No gene is listed for this step.
(2) Glycerone => Glycerone phosphate. Reaction R01011. No gene is listed for this step.
(3) Glycerone phosphate <=> D-Fructose 1,6-bisphosphate. D-Fructose 1,6-bisphosphate <=> Glycerone phosphate + D-Glyceraldehyde 3-phosphate (R01068, EC 4.1.2.13). Catalysed by fructose-bisphosphate aldolase, class II: fbaA (SMWW4_v1c40470); fructose-bisphosphate aldolase, class I: fbaB (SMWW4_v1c36800).
(4) D-Fructose 1,6-bisphosphate => D-Fructose 6-phosphate. D-Fructose 1,6-bisphosphate + H2O <=> D-Fructose 6-phosphate + Orthophosphate (R00762, EC 3.1.3.11). Catalysed by fructose-1,6-bisphosphatase II: glpX (SMWW4_v1c47300); fructose-1,6-bisphosphatase I: fbp (SMWW4_v1c04060).

Further reactions:
  Glycine => L-Serine. 5,10-Methylenetetrahydrofolate + Glycine + H2O <=> Tetrahydrofolate + L-Serine (R00945, EC 2.1.2.1). Catalysed by glycine hydroxymethyltransferase: glyA (SMWW4_v1c37390).
  2-Phospho-D-glycerate <=> Phosphoenolpyruvate. 2-Phospho-D-glycerate <=> Phosphoenolpyruvate + H2O (R00658, EC 4.2.1.11). Catalysed by enolase 1/2/3: eno (SMWW4_v1c07820), SMWW4_v1c24210.
  Phosphoenolpyruvate => Oxaloacetate. Orthophosphate + Oxaloacetate <=> H2O + Phosphoenolpyruvate + CO2 (R00345, EC 4.1.1.31). Catalysed by phosphoenolpyruvate carboxylase: ppc (SMWW4_v1c47140).
  Oxaloacetate => (S)-Malate. (S)-Malate + NAD+ <=> Oxaloacetate + NADH + H+ (R00342, EC 1.1.1.37). Catalysed by malate dehydrogenase: mdh (SMWW4_v1c04110), SMWW4_v1c43820.
  Acetate <=> Acetyl phosphate. ATP + Acetate <=> ADP + Acetyl phosphate (R00315, EC 2.7.2.1). Catalysed by acetate kinase: ackA (SMWW4_v1c34250).
  Acetyl phosphate <=> Acetyl-CoA. Acetyl-CoA + Orthophosphate <=> CoA + Acetyl phosphate (R00230, EC 2.3.1.8). Catalysed by phosphate acetyltransferase: pta (SMWW4_v1c34260).
  Acetate <=> Acetyl-CoA. ATP + Acetate + CoA <=> AMP + Diphosphate + Acetyl-CoA (R00235, EC 6.2.1.1). Catalysed by acetyl-CoA synthetase: acs (SMWW4_v1c03020).
  (2R)-3-Sulfolactate => 3-Sulfopyruvate. (2R)-3-Sulfolactate + NAD+ <=> 3-Sulfopyruvate + NADH + H+ (R07136, EC 1.1.1.37). Catalysed by malate dehydrogenase: mdh, SMWW4_v1c43820.
  D-Fructose 6-phosphate => D-Fructose 1,6-bisphosphate. ATP + D-Fructose 6-phosphate <=> ADP + D-Fructose 1,6-bisphosphate (R00756, EC 2.7.1.11). Catalysed by 6-phosphofructokinase 1: pfkA (SMWW4_v1c47380).
  L-Serine => 5,10-Methylenetetrahydromethanopterin. L-Serine + 5,6,7,8-Tetrahydromethanopterin <=> 5,10-Methylenetetrahydromethanopterin + Glycine + H2O (R09099, EC 2.1.2.1). Catalysed by glycine hydroxymethyltransferase: glyA.
  2-Phospho-D-glycerate <=> 3-Phospho-D-glycerate (R01518, EC 5.4.2.11, 5.4.2.12). Catalysed by 2,3-bisphosphoglycerate-dependent phosphoglycerate mutase: gpmA (SMWW4_v1c12540); 2,3-bisphosphoglycerate-independent phosphoglycerate mutase: gpmM (SMWW4_v1c47510); 2,3-bisphosphoglycerate-dependent phosphoglycerate mutase: ytjC (SMWW4_v1c06700).
  Formate => CO2. Formate + NAD+ <=> H+ + CO2 + NADH (R00519, EC 1.17.1.9). Catalysed by formate dehydrogenase major subunit: fdnG (SMWW4_v1c00710), fdhA (SMWW4_v1c00720); formate dehydrogenase iron-sulfur subunit: fdoH (SMWW4_v1c00730); formate dehydrogenase subunit gamma: fdoI (SMWW4_v1c00740).
  Pyruvate => Phosphoenolpyruvate. ATP + Pyruvate + H2O <=> AMP + Phosphoenolpyruvate + Orthophosphate (R00199, EC 2.7.9.2). Catalysed by pyruvate, water dikinase: ppsA (SMWW4_v1c22030).
  S-(Hydroxymethyl)glutathione => S-Formylglutathione. S-(Hydroxymethyl)glutathione + NAD+ <=> S-Formylglutathione + NADH + H+ (R06983, EC 1.1.1.284). Catalysed by S-(hydroxymethyl)glutathione dehydrogenase / alcohol dehydrogenase: frmA (SMWW4_v1c15410).
  S-Formylglutathione => Formate. S-Formylglutathione + H2O <=> Formate + Glutathione (R00527, EC 3.1.2.12). Catalysed by S-formylglutathione hydrolase: yeiG (SMWW4_v1c15400).
  Trimethylamine N-oxide => Trimethylamine. Trimethylamine + 2 Ferricytochrome c + H2O <=> Trimethylamine N-oxide + 2 Ferrocytochrome c + 2 H+ (R02560, EC 1.7.2.3). Catalysed by trimethylamine-N-oxide reductase (cytochrome c): SMWW4_v1c33320.

Other genes on the map:
  torC (SMWW4_v1c33310): trimethylamine N-oxide (TMAO) reductase I, cytochrome c-type subunit [K03532]

Compounds on the reference map, across all species:
CO2; Pyruvate; Acetyl-CoA; Acetate; Oxaloacetate; Glycine; Glyoxylate; Formate; L-Serine; Formaldehyde; Phosphoenolpyruvate; L-Tyrosine; D-Fructose 6-phosphate; Tetrahydrofolate; Glycerone phosphate; D-Glyceraldehyde 3-phosphate; Methanol; 5,10-Methylenetetrahydrofolate; (S)-Malate; Hydroxypyruvate; Glycerone; 3-Phospho-D-glycerate; D-Ribulose 5-phosphate; Methylamine; Acetyl phosphate; D-Xylulose 5-phosphate; CO; D-Glycerate; 2-Oxoadipate; D-Fructose 1,6-bisphosphate; Tyramine; Dimethylamine; Trimethylamine; Sulfoacetaldehyde; 2-Phospho-D-glycerate; Methanofuran; Coenzyme F420; Formylmethanofuran; O-Phospho-L-serine; S-Formylglutathione; N-Methyl-L-glutamate; Reduced coenzyme F420; Trimethylamine N-oxide; 5,6,7,8-Tetrahydromethanopterin; 5-Formyl-5,6,7,8-tetrahydromethanopterin; Methane; 3-Phosphonooxypyruvate; Coenzyme M; 2-(Methylthio)ethanesulfonate; 5,10-Methenyltetrahydromethanopterin; L-Malyl-CoA; 5,10-Methylenetetrahydromethanopterin; 5-Methyl-5,6,7,8-tetrahydromethanopterin; Coenzyme B; 5-Amino-6-(1-D-ribitylamino)uracil; Coenzyme M 7-mercaptoheptanoylthreonine-phosphate heterodisulfide; 3-Sulfopyruvate; D-arabino-Hex-3-ulose 6-phosphate; (2R)-O-Phospho-3-sulfolactate; (2R)-3-Sulfolactate; S-(Hydroxymethyl)glutathione; (R)-(Homo)2-citrate; 2-Oxopimelate; 2-Oxosuberate; 7-Oxoheptanoic acid; 7-Mercaptoheptanoic acid; 7-Mercaptoheptanoylthreonine; (-)-threo-Iso(homo)2-citrate; (R)-(Homo)3-citrate; (-)-threo-Iso(homo)3-citrate; 5-Methyl-H4SPT; Tetrahydrosarcinapterin; Coenzyme F420-3; Coenzyme F420-1; Coenzyme F420-0; 7,8-Didemethyl-8-hydroxy-5-deazariboflavin; (2S)-Lactyl-2-diphospho-5'-guanosine; (2S)-2-Phospholactate; cis-(Homo)2-aconitate; cis-(Homo)3-aconitate; gamma-Glutamyltyramine; (5-Formylfuran-3-yl)methyl phosphate; [5-(Aminomethyl)furan-3-yl]methyl phosphate; [5-(Aminomethyl)furan-3-yl]methyl diphosphate; (4-{4-[2-(gamma-L-Glutamylamino)ethyl]phenoxymethyl}furan-2-yl)methanamine; 5-Amino-5-(4-hydroxybenzyl)-6-(D-ribitylimino)-5,6-dihydrouracil; Dehydro coenzyme F420-0; Enolpyruvoyl-2-diphospho-5'-guanosine

Name of this pathway: Methane metabolism - Serratia marcescens WW4
KEGG pathway smw00680
Class: Metabolism > Energy metabolism

Methane is metabolized principally by methanotrophs and methanogens in the global carbon cycle. Methanotrophs consume methane as the only source of carbon, while methanogens produce methane as a metabolic byproduct. Methylotrophs, which are microorganisms that can obtain energy for growth by oxidizing one-carbon compounds, such as methanol and methane, are situated between methanotrophs and methanogens. Methanogens can obtain energy for growth by converting a limited number of substrates to methane under anaerobic conditions. Three types of methanogenic pathways are known: CO2 to methane, methanol to methane, and acetate to methane. Methanogens use 2-mercaptoethanesulfonate (CoM; coenzyme M) as the terminal methyl carrier in methanogenesis and have four enzymes for CoM biosynthesis. Coenzyme B-Coenzyme M heterodisulfide reductase (Hdr), requiring for the final reaction steps of methanogenic pathway, is divided into two types: cytoplasmic HdrABC in most methanogens and membrane-bound HdrED in Methanosarcina species. In methanotrophs and methyltrophs methane is oxidized to form formaldehyde, which is at the diverging point for further oxidation to CO2 for energy source and assimilation for biosynthesis. There are three pathways that convert formaldehyde to C2 or C3 compounds: serine pathway, ribulose monophosphate pathway, and xylulose monophosphate pathway. The first two pathways are found in prokaryotes and the third is found in yeast. As a special case of methylotrophs, various amines can be used as carbon sources in trimethylamine metabolism.

Modules complete in this genome:
  Serine biosynthesis, glycerate-3P => serine (M00020)

Related pathways:
  Glycolysis / Gluconeogenesis; Pentose phosphate pathway; Glycine, serine and threonine metabolism; Lysine biosynthesis; Glyoxylate and dicarboxylate metabolism; Other carbon fixation pathways; Riboflavin metabolism; Folate biosynthesis; Nitrogen metabolism; Sulfur metabolism
